Organism: Vanilla planifolia
Source: MapMan bin assignment (PLAZA 5.0)

Genes assigned to this bin (4):
HPP92_001924, HPP92_009081, HPP92_009097, HPP92_023975

MapMan bin: Protein modification > phosphorylation > TKL protein kinase superfamily > protein kinase (PERK-related)
Identifier: 18.4.1.32
Parent bin: Protein modification > phosphorylation > TKL protein kinase superfamily
